Organism: Phyllostachys edulis
Source: MapMan bin assignment (PLAZA 5.0)

Genes assigned to this bin (8):
PH02Gene08823, PH02Gene14403, PH02Gene17347, PH02Gene18308, PH02Gene29422, PH02Gene29424, PH02Gene32568, PH02Gene35899

MapMan bin: RNA biosynthesis > transcriptional regulation > transcriptional repression > transcriptional co-repressor (TPL/TPR)
Identifier: 15.5.51.1
Parent bin: RNA biosynthesis > transcriptional regulation > transcriptional repression
